Organism: Opisthorchis viverrini. Proteins placed by automatic annotation (unreviewed entries).

Sub-pathway: L-homocysteine from S-adenosyl-L-homocysteine
Step 1 of 1: adenosylhomocysteinase (EC 3.13.2.1). Genes: X801_03697 (A0A1S8X158)
  S-adenosyl-L-homocysteine + H2O = L-homocysteine + adenosine [RHEA:21708]

Pathway: L-homocysteine biosynthesis (amino-acid biosynthesis) in Opisthorchis viverrini.
